EMBL GEMs Treponema caldarium DSM 7334: Cysteine Metabolism
Organism: Treponema caldarium DSM 7334
9 reactions and 10 genes.
The model file names no subsystems; reactions are grouped by the subsystem or pathway that their identifiers have in BiGG, VMH, KEGG or MetaCyc, so a group may be only a fragment of its pathway.

1. Alanyl aminopeptidase (cys-gly) (AMPTASECG), EC 3.4.13.18
   Cys-Gly + H2O -> L-Cysteine + Glycine  (cytosol)
   Genes: WP_013970019.1

2. Sulfate adenyltransferase (SADT2), EC 2.7.7.4
   ATP + GTP + H2O + Sulfate -> Adenosine 5'-phosphosulfate + GDP + Phosphate + Diphosphate  (cytosol)
   Genes: WP_013967859.1

3. Adenylyl-sulfate kinase (ADSK), EC 2.7.1.25
   Adenosine 5'-phosphosulfate + ATP -> ADP + H+ + 3'-Phosphoadenylyl sulfate  (cytosol)
   Genes: WP_013967722.1

4. Phosphoadenylyl-sulfate reductase (thioredoxin) (PAPSR), EC 1.8.4.8
   3'-Phosphoadenylyl sulfate + Reduced thioredoxin -> 2 H+ + Adenosine 3',5'-bisphosphate + Sulfite + Oxidized thioredoxin  (cytosol)
   Genes: WP_013969469.1

5. 3',5'-bisphosphate nucleotidase (BPNT), EC 3.1.3.7
   H2O + Adenosine 3',5'-bisphosphate -> AMP + Phosphate  (cytosol)
   Genes: WP_013969588.1

6. Phosphoadenylyl-sulfate reductase (glutaredoxin) (PAPSR2), EC 1.8.4.8
   Glutaredoxin (reduced) + 3'-Phosphoadenylyl sulfate -> Glutaredoxin (oxidized) + 2 H+ + Adenosine 3',5'-bisphosphate + Sulfite  (cytosol)
   Genes: WP_013969513.1

7. Serine O-acetyltransferase (SERAT), EC 2.3.1.30
   Acetyl-CoA + L-Serine <-> O-Acetyl-L-serine + CoA  (cytosol)
   Genes: WP_013968029.1

8. Cysteine synthase (CYSS), EC 2.5.1.65
   O-Acetyl-L-serine + Hydrogen sulfide -> Acetate + L-Cysteine + H+  (cytosol)
   Genes: WP_013969363.1 or WP_013969506.1

9. O-acetyl-L-serine sulfhydrylase (SLCYSS), EC 2.5.1.47
   O-Acetyl-L-serine + Thiosulfate -> Acetate + S-Sulfo-L-cysteine  (cytosol)
   Genes: WP_013969119.1